MapMan bin: Lipid metabolism > lipid droplet-associated activities > associated factor (LDAP)
Species: Vaccinium macrocarpon
Database: MapMan bin assignment (PLAZA 5.0)
Identifier: 5.9.5
Parent bin: Lipid metabolism > lipid droplet-associated activities

Genes assigned to this bin (3):
- vmacro01332
- vmacro02465
- vmacro16107
